Organism: Seonamhaeicola maritimus. Proteins placed by automatic annotation (unreviewed entries).

Member: 6-carboxytetrahydropterin synthase (EC 4.1.2.50). Genes: FUA22_14365 (A0A5C7GFN4), FUA22_11980 (A0A5C7GI45)
  7,8-dihydroneopterin 3'-triphosphate + H2O = 6-carboxy-5,6,7,8-tetrahydropterin + triphosphate + acetaldehyde + 2 H(+) [RHEA:27966]
Member: 7-carboxy-7-deazaguanine synthase (EC 4.3.99.3). Genes: queE (FUA22_03500, A0A5C7GMW2)
  6-carboxy-5,6,7,8-tetrahydropterin + H(+) = 7-carboxy-7-carbaguanine + NH4(+) [RHEA:27974]

Pathway: 7-cyano-7-deazaguanine biosynthesis (purine metabolism) in Seonamhaeicola maritimus.
